A KEGG organism pathway
Organism: Parasaccharibacter sp. TMW 2.1888 (Prokaryotes > Bacteria > Alphaproteobacteria > Parasaccharibacter)
The steps and any description are KEGG's general ones. This genome's genes are matched to them by orthology.

## Reaction sequence 1
Step 1: L-Glutamate => N-Acetyl-L-glutamate. Acetyl-CoA + L-Glutamate <=> CoA + N-Acetyl-L-glutamate (R00259, EC 2.3.1.1). Catalysed by glutamate N-acetyltransferase / amino-acid N-acetyltransferase: DTQ13_06780.
Step 2: N-Acetyl-L-glutamate => N-Acetyl-L-glutamate 5-phosphate. ATP + N-Acetyl-L-glutamate <=> ADP + N-Acetyl-L-glutamate 5-phosphate (R02649, EC 2.7.2.8). Catalysed by acetylglutamate kinase: argB (DTQ13_07550).
Step 3: N-Acetyl-L-glutamate 5-phosphate => N-Acetyl-L-glutamate 5-semialdehyde. N-Acetyl-L-glutamate 5-semialdehyde + Orthophosphate + NADP+ <=> N-Acetyl-L-glutamate 5-phosphate + NADPH + H+ (R03443, EC 1.2.1.38). Catalysed by N-acetyl-gamma-glutamyl-phosphate reductase: argC (DTQ13_03345).
Step 4: N-Acetyl-L-glutamate 5-semialdehyde => N-Acetylornithine. N-Acetylornithine + 2-Oxoglutarate <=> N-Acetyl-L-glutamate 5-semialdehyde + L-Glutamate (R02283, EC 2.6.1.11). Catalysed by acetylornithine/N-succinyldiaminopimelate aminotransferase: DTQ13_03550.
Step 5: N-Acetylornithine <=> L-Ornithine. N-Acetylornithine + L-Glutamate <=> L-Ornithine + N-Acetyl-L-glutamate (R02282, EC 2.3.1.35). Catalysed by glutamate N-acetyltransferase / amino-acid N-acetyltransferase: DTQ13_06780.

## Reaction sequence 2
Step 1: Carbamoyl phosphate + L-Ornithine => L-Citrulline. Carbamoyl phosphate + L-Ornithine <=> Orthophosphate + L-Citrulline (R01398, EC 2.1.3.3). Catalysed by ornithine carbamoyltransferase: argF (DTQ13_03555).
Step 2: L-Citrulline + L-Aspartate => N-(L-Arginino)succinate. ATP + L-Citrulline + L-Aspartate <=> AMP + Diphosphate + N-(L-Arginino)succinate (R01954, EC 6.3.4.5). Catalysed by argininosuccinate synthase: DTQ13_01515.
Step 3: N-(L-Arginino)succinate => L-Arginine + Fumarate. N-(L-Arginino)succinate <=> Fumarate + L-Arginine (R01086, EC 4.3.2.1). Catalysed by argininosuccinate lyase: argH (DTQ13_00460).

## Reaction sequence 3 (genes listed for only part of it)
Step 1: Ammonia => L-Glutamine. ATP + L-Glutamate + Ammonia <=> ADP + Orthophosphate + L-Glutamine (R00253, EC 6.3.1.2). Catalysed by glutamine synthetase: glnA (DTQ13_04415).
Step 2: L-Glutamine => Carbamoyl phosphate. 2 ATP + L-Glutamine + HCO3- + H2O <=> 2 ADP + Orthophosphate + L-Glutamate + Carbamoyl phosphate (R00575, EC 6.3.5.5). Catalysed by carbamoyl-phosphate synthase large subunit: DTQ13_01785; carbamoyl-phosphate synthase small subunit: DTQ13_01780.
Step 3: Carbamoyl phosphate => L-Citrulline. Reaction R01398 (argF), as in step 1 of reaction sequence 2.
Step 4: L-Citrulline => N-(L-Arginino)succinate. Reaction R01954 (DTQ13_01515), as in step 2 of reaction sequence 2.
Step 5: N-(L-Arginino)succinate => L-Arginine. Reaction R01086 (argH), as in step 3 of reaction sequence 2.
Step 6: L-Arginine => CO2 + Ammonia. Reaction R13308. No gene is listed for this step.

## Further reactions
* L-Glutamine => Ammonia. L-Glutamine + H2O <=> L-Glutamate + Ammonia (R00256, EC 3.5.1.2, 6.3.5.5). Catalysed by carbamoyl-phosphate synthase large subunit: DTQ13_01785; carbamoyl-phosphate synthase small subunit: DTQ13_01780; phosphoribosylformylglycinamidine synthase subunit PurQ / glutaminase: DTQ13_08385.
* 2-Oxoglutarate => L-Glutamate. L-Aspartate + 2-Oxoglutarate <=> Oxaloacetate + L-Glutamate (R00355, EC 2.6.1.1). Catalysed by aspartate aminotransferase: DTQ13_01235, DTQ13_01240.

This pathway is Arginine biosynthesis - Parasaccharibacter sp. TMW 2.1888.
KEGG pathway parz00220
Class: Metabolism > Amino acid metabolism

## Modules complete in this genome
* Ornithine biosynthesis, glutamate => ornithine (M00028)
* Arginine biosynthesis, ornithine => arginine (M00844)
